# Chromatin organisation > post-translational histone modification > histone lysine methylation > class-V histone methyltransferase (Suvar)

Organism: Panicum hallii
Source: MapMan bin assignment (PLAZA 5.0)

Genes assigned to this bin (5):
- Pahal.5G141200
- Pahal.1G366600
- Pahal.6G309300
- Pahal.1G310700
- Pahal.2G468100

Identifier: 12.3.3.6
Parent bin: Chromatin organisation > post-translational histone modification > histone lysine methylation
